EMBL GEMs Thermogemmatispora onikobensis NBRC 111776: Cysteine Metabolism
Organism: Thermogemmatispora onikobensis NBRC 111776
10 reactions and 16 genes.
The model file names no subsystems; reactions are grouped by the subsystem or pathway that their identifiers have in BiGG, VMH, KEGG or MetaCyc, so a group may be only a fragment of its pathway.

reaction | equation | compartment | EC | gene rule | PMID
AMPTASECG: Alanyl aminopeptidase (cys-gly) | Cys-Gly + H2O -> L-Cysteine + Glycine | cytosol | 3.4.13.18 | WP_069802077.1 or WP_069803598.1 or WP_069806137.1 or WP_084659158.1 | -
CYSDS: Cysteine Desulfhydrase | L-Cysteine + H2O -> Hydrogen sulfide + Ammonium + Pyruvate | cytosol | 4.4.1.8 | WP_069802690.1 or WP_069803643.1 | -
CYSS: Cysteine synthase | O-Acetyl-L-serine + Hydrogen sulfide -> Acetate + L-Cysteine + H+ | cytosol | 2.5.1.65 | WP_069803705.1 or WP_069806044.1 or WP_084658998.1 | -
CYSDSF: Cysteine desulfurase | L-Cysteine -> L-Alanine + Sulfur | cytosol | - | WP_069803598.1 | -
CYSTA: Cysteine transaminase | 2-Oxoglutarate + L-Cysteine <-> L-Glutamate + Mercaptopyruvate | cytosol | 2.6.1.3 | WP_069801935.1 | -
SADT2: Sulfate adenyltransferase | ATP + GTP + H2O + Sulfate -> Adenosine 5'-phosphosulfate + GDP + Phosphate + Diphosphate | cytosol | 2.7.7.4 | WP_069806337.1 | -
ADSK: Adenylyl-sulfate kinase | Adenosine 5'-phosphosulfate + ATP -> ADP + H+ + 3'-Phosphoadenylyl sulfate | cytosol | 2.7.1.25 | WP_069805546.1 or WP_069805664.1 | -
PAPSR: Phosphoadenylyl-sulfate reductase (thioredoxin) | 3'-Phosphoadenylyl sulfate + Reduced thioredoxin -> 2 H+ + Adenosine 3',5'-bisphosphate + Sulfite + Oxidized thioredoxin | cytosol | 1.8.4.8 | WP_069802041.1 or WP_069803601.1 | -
BPNT: 3',5'-bisphosphate nucleotidase | H2O + Adenosine 3',5'-bisphosphate -> AMP + Phosphate | cytosol | 3.1.3.7 | - | -
SERAT: Serine O-acetyltransferase | Acetyl-CoA + L-Serine <-> O-Acetyl-L-serine + Coenzyme A | cytosol | 2.3.1.30 | WP_084658381.1 | -

Genes: WP_069805546.1, WP_069805664.1, WP_069802077.1, WP_069803598.1, WP_069806137.1, WP_084659158.1, WP_069802690.1, WP_069803643.1, WP_069803705.1, WP_069806044.1, WP_084658998.1, WP_069801935.1, WP_069802041.1, WP_069803601.1, WP_069806337.1, WP_084658381.1